Sphingolipid metabolism in Gardnerella bretellae
Subsystem of 698961.3 (emmamglass/bacterialvaginosis_interactions), a genome-scale metabolic model of Gardnerella bretellae. It holds 6 reactions and 4 genes.
The model file names no subsystems; reactions are grouped by the subsystem or pathway that their identifiers have in BiGG, VMH, KEGG or MetaCyc, so a group may be only a fragment of its pathway.
The model names genes by KEGG entries, such as bbp:BBPR_0482. These are probably homologs, not this organism's own genes.

1. R06099 (rxn15402_c), EC 3.2.1.23
   LacCer + H2O <=> alpha-D-Galactose + Glucocerebroside  (cytosol)
   Genes: bbp:BBPR_0482 or bbf:BBB_0459

2. Sulfatide sulfohydrolase (rxn06798_c), EC 3.1.6.1, 3.1.6.8
   Sulfatide + H2O <=> Cerebroside + Sulfate + H+  (cytosol)
   Genes: vir:X953_15095

3. Acylneuraminyl hydrolase (rxn15443_c), EC 3.2.1.18
   5-acetamido-3,5-dideoxy-D-glycero-beta-D-galacto-non-2-ulopyranosonate + Cerebroside <=> GM4 + H2O  (cytosol)
   Genes: gvh:HMPREF9231_0063

4. Sphinganine Kinase (rxn32395_c), EC 2.7.1.91
   Sphinganine + ATP <=> Sphinganine 1-phosphate + ADP + H+  (cytosol)

5. Palmitoyl-CoA:L-serine C-palmitoyltransferase (decarboxylating) (rxn00948_c), EC 2.3.1.50
   L-Serine + H+ + Palmitoyl-CoA <=> 3-Dehydrosphinganine + CoA + CO2  (cytosol)

6. Sphinganine:NADP+ 3-oxidoreductase (rxn02134_c), EC 1.1.1.102
   NADP + Sphinganine <=> NADPH + H+ + 3-Dehydrosphinganine  (cytosol)

Genes: bbp:BBPR_0482, bbf:BBB_0459, vir:X953_15095, gvh:HMPREF9231_0063